Pathway: D-Amino acid metabolism - Loktanella salsilacus
KEGG pathway lsal00470
Organism: Loktanella salsilacus (Prokaryotes > Bacteria > Alphaproteobacteria > Loktanella)
Derived from the reference map by orthology, which does not show that the pathway is active here.
Class: Metabolism > Metabolism of other amino acids

Hydroxyproline degradation, trans-4-hydroxy-L-proline => 2-oxoglutarate (module M00948, partly present):
(1) Hydroxyproline <=> cis-4-Hydroxy-D-proline (R03296, EC 5.1.1.8). Catalysed by 4-hydroxyproline epimerase: KBK07_17615.
(2) cis-4-Hydroxy-D-proline => 1-Pyrroline-4-hydroxy-2-carboxylate. Reaction R11428. No gene is listed for this step.
(3) 1-Pyrroline-4-hydroxy-2-carboxylate => 2,5-Dioxopentanoate. 1-Pyrroline-4-hydroxy-2-carboxylate + H2O <=> 2,5-Dioxopentanoate + Ammonia (R02280, EC 3.5.4.22). Catalysed by 1-pyrroline-4-hydroxy-2-carboxylate deaminase: KBK07_17560.
(4) 2,5-Dioxopentanoate => 2-Oxoglutarate. 2,5-Dioxopentanoate + NADP+ + H2O <=> 2-Oxoglutarate + NADPH + H+ (R00264, EC 1.2.1.26). Catalysed by 2,5-dioxopentanoate dehydrogenase: KBK07_02130, KBK07_17570.

Further reactions:
D-Arginine => 5-Guanidino-2-oxopentanoate. D-Arginine + Acceptor + H2O <=> 5-Guanidino-2-oxopentanoate + Ammonia + Reduced acceptor (R11018, EC 1.4.99.6). Catalysed by D-arginine dehydrogenase: KBK07_01955.
D-Ornithine <=> 5-Amino-2-oxopentanoic acid. D-Ornithine + 2-Oxo acid <=> 5-Amino-2-oxopentanoic acid + D-Amino acid (R02459, EC 2.6.1.21). Catalysed by D-alanine transaminase: KBK07_11885.
D-Arginine <=> 5-Guanidino-2-oxopentanoate. D-Arginine + 2-Oxo acid <=> 5-Guanidino-2-oxopentanoate + D-Amino acid (R02924, EC 2.6.1.21). Catalysed by D-alanine transaminase: KBK07_11885.
L-Alanine <=> D-Alanine (R00401, EC 5.1.1.1). Catalysed by alanine racemase: alr (KBK07_05355).
D-Alanine <=> Pyruvate. D-Alanine + 2-Oxoglutarate <=> Pyruvate + D-Glutamate (R01148, EC 2.6.1.21). Catalysed by D-alanine transaminase: KBK07_11885.
D-Alanine => D-Alanyl-D-alanine. ATP + 2 D-Alanine <=> ADP + Orthophosphate + D-Alanyl-D-alanine (R01150, EC 6.3.2.4). Catalysed by D-alanine-D-alanine ligase: KBK07_04830.
D-Alanine <=> Pyruvate. D-Amino acid + Pyruvate <=> 2-Oxo acid + D-Alanine (R01344, EC 2.6.1.21). Catalysed by D-alanine transaminase: KBK07_11885.
D-Glutamine => D-Glutamate. D-Glutamine + H2O <=> D-Glutamate + Ammonia (R01579, EC 3.5.1.2). Catalysed by glutaminase: KBK07_04695; phosphoribosylformylglycinamidine synthase subunit PurQ / glutaminase: purQ (KBK07_07610).
D-Glutamate => UDP-N-acetylmuramoyl-L-alanyl-D-glutamate. ATP + UDP-N-acetylmuramoyl-L-alanine + D-Glutamate <=> ADP + Orthophosphate + UDP-N-acetylmuramoyl-L-alanyl-D-glutamate (R02783, EC 6.3.2.9). Catalysed by UDP-N-acetylmuramoylalanine--D-glutamate ligase: KBK07_04790.
D-Glutamate => N-Acetyl-D-glutamate. D-Glutamate + Acetyl-CoA <=> N-Acetyl-D-glutamate + CoA (R13096, EC 2.3.1.-). Catalysed by D-glutamate N-acetyltransferase: KBK07_11895.
N-Acetyl-D-glutamate <=> N-Acetyl-L-glutamate (R13097, EC 5.1.1.25). Catalysed by L-Ala-D/L-Glu epimerase / N-acetyl-D-glutamate racemase: KBK07_11890.
L-Glutamate <=> D-Glutamate (R00260, EC 5.1.1.3). Catalysed by glutamate racemase: murI (KBK07_05830).
D-Phenylalanine => Phenylpyruvate. D-Phenylalanine + H2O + Quinone <=> Phenylpyruvate + Ammonia + Hydroquinone (R01374, EC 1.4.5.1). Catalysed by D-amino-acid dehydrogenase: KBK07_09270.
D-Phenylalanine <=> Phenylpyruvate. D-Phenylalanine + 2-Oxoglutarate <=> Phenylpyruvate + D-Glutamate (R01582, EC 2.6.1.21). Catalysed by D-alanine transaminase: KBK07_11885.
LL-2,6-Diaminoheptanedioate <=> meso-2,6-Diaminoheptanedioate (R02735, EC 5.1.1.7). Catalysed by diaminopimelate epimerase: KBK07_13815.
meso-2,6-Diaminoheptanedioate => L-Lysine. meso-2,6-Diaminoheptanedioate <=> L-Lysine + CO2 (R00451, EC 4.1.1.20). Catalysed by diaminopimelate decarboxylase: lysA (KBK07_02410).
D-Lysine => 6-Amino-2-oxohexanoate. D-Lysine + 2-Oxo acid <=> 6-Amino-2-oxohexanoate + D-Amino acid (R02851, EC 2.6.1.21). Catalysed by D-alanine transaminase: KBK07_11885.

Compounds on the reference map, across all species:
Pyruvate; L-Glutamate; 2-Oxoglutarate; Oxaloacetate; Glycine; L-Alanine; L-Lysine; L-Aspartate; L-Arginine; L-Glutamine; L-Serine; L-Methionine; L-Ornithine; L-Phenylalanine; Acetaldehyde; L-Cysteine; D-Alanine; Putrescine; L-Histidine; L-Proline; Phenylpyruvate; L-Threonine; D-Glutamate; D-Aspartate; 5-Aminopentanoate; 2,5-Dioxopentanoate; D-Ornithine; N-Acetyl-L-glutamate; LL-2,6-Diaminoheptanedioate; meso-2,6-Diaminoheptanedioate; UDP-N-acetylmuramoyl-L-alanyl-D-glutamate; D-Lysine; D-Serine; D-Proline; D-Arginine; D-Cysteine; D-Glutamine; D-Threonine; D-Methionine; D-Alanyl-D-alanine; 5-Amino-2-oxopentanoic acid; Hydroxyproline; 4-Methylthio-2-oxobutanoic acid; Bacitracin; Cadaverine; D-Lombricine; 5-Oxo-D-proline; D-Phenylalanine; N-Phospho-D-lombricine; 6-Amino-2-oxohexanoate; 2-Amino-4-oxopentanoic acid; cis-4-Hydroxy-D-proline; 1-Pyrroline-2-carboxylate; 5-Guanidino-2-oxopentanoate; 5-D-Glutamyl-D-glutamyl-peptide; (2R,4S)-2,4-Diaminopentanoate; O-D-Alanyl-poly(ribitol phosphate); 1-Pyrroline-4-hydroxy-2-carboxylate; D-Alanyl-alanyl-poly(glycerolphosphate); (2R,5S)-2,5-Diaminohexanoate; N-Acetyl-D-phenylalanine; 2-Amino-5-oxohexanoate; Linatine; 2-Oxo-4-hydroxy-5-aminovalerate; Pyrrole-2-carboxylate; D-Histidine; Staphylopine; (2S)-2-Amino-4-{[(1R)-1-carboxy-2-(1H-imidazol-4-yl)ethyl]amino}butanoate; N-Acetyl-D-glutamate

Related pathways:
Glycolysis / Gluconeogenesis; Citrate cycle (TCA cycle); Alanine, aspartate and glutamate metabolism; Glycine, serine and threonine metabolism; Cysteine and methionine metabolism; Lysine biosynthesis; Lysine degradation; Arginine and proline metabolism; Histidine metabolism; Phenylalanine metabolism; Peptidoglycan biosynthesis; Pyruvate metabolism
